Organism: Marchantia polymorpha
Source: MapMan bin assignment (PLAZA 5.0)

Genes assigned to this bin (1):
- Mapoly0100s0025

MapMan bin: RNA processing > messenger ribonucleoparticle (mRNP) export > TREX/THO mRNP trafficking complex > THO subcomplex > component THOC6
Identifier: 16.10.1.1.5
Parent bin: RNA processing > messenger ribonucleoparticle (mRNP) export > TREX/THO mRNP trafficking complex > THO subcomplex
